A6HFK7
Organism: Rattus norvegicus (translated from human by orthology)
Evidence: text mining, prediction, high-throughput screens or automatic expansion of pathway diagrams; not curated as such by hand
Identifier: A6HFK7

Text-mined or predicted regulation:
Transcription factors without a cited paper, each regulates transcription of A6HFK7: A0A8I5ZMQ8, Fos [PAZAR, DoRothEA confidence D]; E2f2 [RegNetwork, TRED, DoRothEA confidence D]; Foxa1 [ARACNe-GTEx, PAZAR, DoRothEA confidence D]